One subsystem of Gut microbiome atlas model msp_1799, a genome-scale metabolic model of unclassified Veillonella (metagenomic species pangenome msp_1799): 16 reactions.
The model file names no subsystems; reactions are grouped by the subsystem or pathway that their identifiers have in BiGG, VMH, KEGG or MetaCyc, so a group may be only a fragment of its pathway.

1. D-serine ammonia-lyase, EC 4.3.1.18
   D-Serine → NH3 + Pyruvate  (cytosol)

2. ATP:L-aspartate 4-phosphotransferase, EC 2.7.2.4
   ATP + L-Aspartate + H+ ⇌ ADP + 4-Phospho-L-aspartate  (cytosol)

3. L-Aspartate-4-semialdehyde:NADP+ oxidoreductase (phosphorylating), EC 1.2.1.11
   NADP + Phosphate + L-Aspartate4-semialdehyde ⇌ NADPH + 4-Phospho-L-aspartate  (cytosol)

4. 5,10-Methylenetetrahydrofolate:glycine hydroxymethyltransferase, EC 2.1.2.1
   H2O + Glycine + 5-10-Methylenetetrahydrofolate ⇌ L-Serine + Tetrahydrofolate  (cytosol)

5. L-serine ammonia-lyase, EC 4.2.1.13, 4.3.1.15, 4.3.1.17, 4.3.1.19
   L-Serine → NH3 + Pyruvate  (cytosol)

6. L-Serine hydro-lyase (adding indoleglycerol-phosphate), EC 4.2.1.20
   L-Serine + Indoleglycerol phosphate → H2O + L-Tryptophan + Glyceraldehyde3-phosphate  (cytosol)

7. CDPdiacylglycerol:L-serine 3-O-phosphatidyltransferase, EC 2.7.8.8
   L-Serine + CDP-diacylglycerol → CMP + H+ + ps_BS  (cytosol)

8. L-Cystathionine Lysteine-lyase (deaminating), EC 4.4.1.1
   H2O + Cystathionine ⇌ NH3 + L-Cysteine + 2-Oxobutyrate  (cytosol)

9. D-Glycerate:NADP+ 2-oxidoreductase, EC 1.1.1.26, 1.1.1.29, 1.1.1.81
   NADH + H+ + Hydroxypyruvate → NAD + Glycerate  (cytosol)

10. D-Glycerate:NADP+ 2-oxidoreductase, EC 1.1.1.79, 1.1.1.81
   NADPH + H+ + Hydroxypyruvate → NADP + Glycerate  (cytosol)

11. 3-Phospho-D-glycerate:NAD+ 2-oxidoreductase, EC 1.1.1.95
   NADH + H+ + 3-Phosphonooxypyruvate → NAD + 3-Phosphoglycerate  (cytosol)

12. ATP:L-homoserine O-phosphotransferase, EC 2.7.1.39
   ATP + L-Homoserine → ADP + O-Phospho-L-homoserine  (cytosol)

13. O-Phospho-L-homoserine phospho-lyase (adding water), EC 4.2.3.1, 4.2.99.2
   H2O + O-Phospho-L-homoserine → Phosphate + H+ + L-Threonine  (cytosol)

14. L-threonine ammonia-lyase, EC 4.3.1.19
   L-Threonine → NH3 + 2-Oxobutyrate  (cytosol)

15. dihydrolipoylprotein:NAD+ oxidoreductase, EC 1.8.1.4
   NAD + Dihydrolipolprotein ⇌ NADH + H+ + Lipoylprotein  (cytosol)

16. glycine:lipoylprotein oxidoreductase (decarboxylating and, EC 1.4.4.2
   Glycine + H+ + Lipoylprotein → CO2 + S-Aminomethyldihydrolipoylprotein  (cytosol)

Subsystem: Glycine, serine and threonine metabolism